Tetrahydrofolate biosynthesis in Lentzea xinjiangensis

Class: Cofactor biosynthesis. Proteins placed by automatic annotation (unreviewed entries).

Sub-pathway: 2-amino-4-hydroxy-6-hydroxymethyl-7,8-dihydropteridine diphosphate from 7,8-dihydroneopterin triphosphate
Step 3 of 4: dihydroneopterin aldolase (EC 4.1.2.25). Genes: SAMN05216188_102702 (A0A1H9EZ00)
  7,8-dihydroneopterin = 6-hydroxymethyl-7,8-dihydropterin + glycolaldehyde [RHEA:10540]
Step 4 of 4: 2-amino-4-hydroxy-6-hydroxymethyldihydropteridine diphosphokinase (EC 2.7.6.3). Genes: SAMN05216188_102701 (A0A1H9EX41)
  6-hydroxymethyl-7,8-dihydropterin + ATP = (7,8-dihydropterin-6-yl)methyl diphosphate + AMP + H(+) [RHEA:11412]

Not placed at a step:
Other members. Genes: SAMN05216188_125115 (A0A1H9VBV6), SAMN05216188_13823 (A0A1H9WPD3)
